Sulfur Metabolism (Butanesulfonate) (PW459230)

Organism: Tannerella forsythia
Category: Metabolic
Propagated by homology from PW000923

Description:
The sulfur metabolism pathway starts in three possible ways. The first is the uptake of sulfate through an active transport reaction via a sulfate transport system containing an ATP-binding protein which hydrolyses ATP. Sulfate is converted by the sulfate adenylyltransferase enzymatic complex to adenosine phosphosulfate through the addition of adenine from a molecule of ATP, along with one phosphate group. Adenosine phosphosulfate is further converted to phoaphoadenosine phosphosulfate through an ATP hydrolysis and dehydrogenation reaction by the adenylyl-sulfate kinase. Phoaphoadenosine phosphosulfate is finally dehydrogenated and converted to sulfite by phosphoadenosine phosphosulfate reductase. This reaction requires magnesium, and adenosine 3',5'-diphosphate is the bi-product. A thioredoxin is also oxidized. Sulfite can also be produced from the dehydrogenation of cyanide along with the conversion of thiosulfate to thiocyanate by the thiosulfate sulfurtransferase enzymatic complex. Sulfite next undergoes a series of reactions that lead to the production of pyruvic acid, which is a precursor for pathways such as gluconeogenesis. The first reaction in this series is the conversion of sulfite to hydrogen sulfide through hygrogenation and the deoxygenation of sulfite to form a water molecule. The reaction is catalyzed by the sulfite reductase [NADPH] flavoprotein alpha and beta components. Siroheme, 4Fe-4S, flavin mononucleotide, and FAD function as cofactors or prosthetic groups. Hydrogen sulfide next undergoes dehydrogenation in a reversible reaction to form L-Cysteine and acetic acid, via the cysteine synthase complex and the coenzyme pyridoxal 5'-phosphate. L-Cysteine is dehydrogenated and converted to 2-aminoacrylic acid (a bronsted acid) and hydrogen sulfide(which may be reused) by a larger enzymatic complex composed of cysteine synthase A/B, protein malY, cystathionine-β-lyase, and tryptophanase, along with the coenzyme pyridoxal 5'-phosphate. 2-aminoacrylic acid isomerizes to 2-iminopropanoate, which along with a water molecule and a hydrogen ion is lastly converted to pyruvic acid and ammonium in a spontaneous fashion. The second possible initial starting point for sulfur metabolism is the import of taurine(an alternate sulfur source) into the cytoplasm via the taurine ABC transporter complex. Taurine, oxoglutaric acid, and oxygen are converted to sulfite by the alpha-ketoglutarate-dependent taurine dioxygenase. Carbon dioxide, succinic acid, and aminoacetaldehyde are bi-products of this reaction. Sulfite next enters pyruvic acid synthesis as already described. The third variant of sulfur metabolism starts with the import of an alkyl sulfate, in this case 1-butanesulfonate, into the cytoplasm via an aliphatic sulfonate ABC transporter complex which hydrolyses ATP. 1-butanesulfonate is dehydrogenated and along with oxygen is converted to sulfite and betaine aldehyde by the FMNH2-dependent alkanesulfonate monooxygenase enzyme. Water and flavin mononucleotide(which is used in a subsequent reaction as a prosthetic group) are also produced. Sulfite is next converted to pyruvic acid by the process already described.

Reactions among these elements:
1. 2-Aminoacrylic acid => 2-iminopropanoate
2. 2-iminopropanoate + Water + Hydrogen Ion => Ammonium + Pyruvic acid

Proteins:
Pyruvate dehydrogenase

Genes in the diagram:
EII41_13135, cysK

Compounds and other labels in the diagram:
1-butanesulfonate; 2-Aminoacrylic acid; 2-iminopropanoate; Acetic acid; Adenosine 3',5'-diphosphate; Adenosine diphosphate; Adenosine phosphosulfate; Adenosine triphosphate; Aminoacetaldehyde; Ammonium; Carbon dioxide; Cyanide; Flavin Mononucleotide; FMNH2; Hydrogen Ion; Hydrogen sulfide; L-Cysteine; NADP; NADPH; O-Acetylserine; oxidized thioredoxin ; Oxoglutaric acid; Oxygen; Phosphate; Phosphoadenosine phosphosulfate; Pyrophosphate; Pyruvic acid; reduced thioredoxin; Succinic acid; Sulfate; Sulfite; Taurine; Thiocyanate; Thiosulfate; Water; Betaine aldehyde